Organism: Actinomycetospora corticicola. Proteins placed by automatic annotation (unreviewed entries).

Member: phosphatidylglycerol--prolipoprotein diacylglyceryl transferase (EC 2.5.1.145). Genes: lgt (BJ983_001440, A0A7Y9DTP7)
  L-cysteinyl-[prolipoprotein] + a 1,2-diacyl-sn-glycero-3-phospho-(1'-sn-glycerol) = an S-1,2-diacyl-sn-glyceryl-L-cysteinyl-[prolipoprotein] + sn-glycerol 1-phosphate + H(+) [RHEA:56712]

Pathway: lipoprotein biosynthesis (diacylglyceryl transfer) (protein modification) in Actinomycetospora corticicola.
